Organism: Quercus lobata

Inferred computationally, by protein orthology, from the curated rice pathway; names of forms and residue numbers follow that pathway's proteins.

Steps (the source gives no order):

(1) trans-zeatin+UDP-D-glucose->trans-zeatin-9-N-glucoside+UDP
Reaction: trans-zeatin + UDP-Glc => trans-zeatin-9-N-glucoside + UDP
Location: cytosol
Where:
  UDP-Glc = UDP-alpha-D-glucose(2-)
  trans-zeatin-9-N-glucoside = 9-(alpha-D-glucosyl)-trans-zeatin

(2) dihydrozeatin+UDP-D-glucose->dihydrozeatin-9-N-glucoside+UDP
Reaction: dihydrozeatin + UDP-Glc => dihydrozeatin-9-N-glucoside + UDP
Location: cytosol
Where:
  dihydrozeatin-9-N-glucoside = 9-(alpha-D-glucosyl)dihydrozeatin

(3) isopentenyladenine+UDP-D-glucose->isopentenyladenine-9-N-glucoside+UDP
Reaction: isopentenyladenine + UDP-Glc => isopentenyladenine-9-N-glucoside + UDP
Location: cytosol
Catalyst: UDP glucosyltransferase, hexosyltransferase activity (EC 2.4.1)
Where:
  isopentenyladenine = N(6)-dimethylallyladenine
  isopentenyladenine-9-N-glucoside = 9-(alpha-D-glucosyl)-N(6)-isopentenyladenine
  UDP glucosyltransferase = any of Homologues of cytokinin-N-glucosyltransferase (LOC_OS07G13800.1), Homologues of UDP-glucoronosyl and UDP-glucosyl transferase domain containing protein (LOC_OS07G13770.1), LOC115951745
  Homologues of cytokinin-N-glucosyltransferase (LOC_OS07G13800.1) = any of QL01p028491, LOC115985739, LOC115955850, QL04p049277, LOC115954824, QL01p028506, LOC115986722, QL01p028431, LOC115954705
  Homologues of UDP-glucoronosyl and UDP-glucosyl transferase domain containing protein (LOC_OS07G13770.1) = any of LOC115985739, LOC115955850, QL01p028506, LOC115954824, LOC115986722, LOC115954705

(4) benzyladenine+UDP-D-glucose->benzyladenine-9-N-glucoside+UDP
Reaction: benzyladenine + UDP-Glc => benzyladenine-9-N-glucoside + UDP
Location: cytosol
Where:
  benzyladenine = N-benzyladenine
  benzyladenine-9-N-glucoside = N-benzyl-9-(alpha-D-glucosyl)adenine

(5) kinetin+UDP-D-glucose->kinetin-9-N-glucoside+UDP
Reaction: kinetin + UDP-Glc => kinetin-9-N-glucoside + UDP
Location: cytosol
Where:
  kinetin-9-N-glucoside = 9-(alpha-D-glucosyl)kinetin

(6) cis-zeatin+UDP-D-glucose->cis-zeatin-9-N-glucoside+UDP
Reaction: cis-zeatin + UDP-Glc => cis-zeatin-9-N-glucoside + UDP
Location: cytosol
Where:
  cis-zeatin-9-N-glucoside = 9-(alpha-D-glucosyl)-cis-zeatin

Genes (10): LOC115951745, LOC115954705, LOC115954824, LOC115955850, LOC115985739, LOC115986722, QL01p028431, QL01p028491, QL01p028506, QL04p049277

These steps make up the pathway: Cytokinins 9-N-glucoside biosynthesis
Plant Reactome R-QLO-1119375; GO: cytokinin biosynthetic process (GO:0009691)

Parent pathway: Hormone signaling, transport, and metabolism